Pyruvate metabolism - Granulicatella elegans
KEGG pathway geg00620
Organism: Granulicatella elegans (Prokaryotes > Bacteria > Bacilli > Granulicatella)
Projected from a reference pathway through KEGG orthologs, so not all of it need apply to this organism.
Class: Metabolism > Carbohydrate metabolism

Pyruvate oxidation, pyruvate => acetyl-CoA (module M00307, complete in this genome):
(1) Pyruvate + Thiamin diphosphate => 2-(alpha-Hydroxyethyl)thiamine diphosphate. Pyruvate + Thiamin diphosphate <=> 2-(alpha-Hydroxyethyl)thiamine diphosphate + CO2 (R00014, EC 1.2.4.1). Catalysed by pyruvate dehydrogenase E1 component subunit alpha: pdhA (LK443_06890); pyruvate dehydrogenase E1 component subunit beta: LK443_06895.
(2) 2-(alpha-Hydroxyethyl)thiamine diphosphate + Enzyme N6-(lipoyl)lysine <=> [Dihydrolipoyllysine-residue acetyltransferase] S-acetyldihydrolipoyllysine + Thiamin diphosphate (R03270, EC 1.2.4.1). Catalysed by pyruvate dehydrogenase E1 component subunit alpha: pdhA; pyruvate dehydrogenase E1 component subunit beta: LK443_06895.
(3) [Dihydrolipoyllysine-residue acetyltransferase] S-acetyldihydrolipoyllysine <=> Acetyl-CoA + Enzyme N6-(dihydrolipoyl)lysine. Acetyl-CoA + Enzyme N6-(dihydrolipoyl)lysine <=> CoA + [Dihydrolipoyllysine-residue acetyltransferase] S-acetyldihydrolipoyllysine (R02569, EC 2.3.1.12). Catalysed by pyruvate dehydrogenase E2 component (dihydrolipoyllysine-residue acetyltransferase): LK443_06900.
* Alternative to steps 1-3: Pyruvate => Acetyl-CoA. Pyruvate + CoA + NAD+ <=> Acetyl-CoA + CO2 + NADH + H+ (R00209, EC 1.2.1.104). Catalysed by pyruvate dehydrogenase E1 component subunit alpha: pdhA; pyruvate dehydrogenase E1 component subunit beta: LK443_06895; dihydrolipoyl dehydrogenase: lpdA (LK443_06905); pyruvate dehydrogenase E2 component (dihydrolipoyllysine-residue acetyltransferase): LK443_06900.
(4) Enzyme N6-(dihydrolipoyl)lysine <=> Enzyme N6-(lipoyl)lysine. Enzyme N6-(dihydrolipoyl)lysine + NAD+ <=> Enzyme N6-(lipoyl)lysine + NADH + H+ (R07618, EC 1.8.1.4). Catalysed by dihydrolipoyl dehydrogenase: lpdA.

Phosphate acetyltransferase-acetate kinase pathway, acetyl-CoA => acetate (module M00579, complete in this genome):
(1) Acetyl-CoA <=> Acetyl phosphate. Acetyl-CoA + Orthophosphate <=> CoA + Acetyl phosphate (R00230, EC 2.3.1.8). Catalysed by phosphate acetyltransferase: pta (LK443_06260).
(2) Acetyl phosphate <=> Acetate. ATP + Acetate <=> ADP + Acetyl phosphate (R00315, EC 2.7.2.1). Catalysed by acetate kinase: LK443_00390.

Further reactions:
* Acetyl phosphate => Acetate. Acetyl phosphate + H2O <=> Acetate + Orthophosphate (R00317, EC 3.6.1.7). Catalysed by acylphosphatase: LK443_09100.
* Acetyl-CoA + Formate <=> Pyruvate. Acetyl-CoA + Formate <=> CoA + Pyruvate (R00212, EC 2.3.1.54). Catalysed by formate C-acetyltransferase: pflB (LK443_02880).
* Acetyl-CoA => Acetoacetyl-CoA. 2 Acetyl-CoA <=> CoA + Acetoacetyl-CoA (R00238, EC 2.3.1.9). Catalysed by acetyl-CoA C-acetyltransferase: LK443_01130.
* Pyruvate => Oxaloacetate. ATP + Pyruvate + HCO3- <=> ADP + Orthophosphate + Oxaloacetate (R00344, EC 6.4.1.1). Catalysed by pyruvate carboxylase: LK443_05420.
* (S)-Lactate <=> Pyruvate. (S)-Lactate + NAD+ <=> Pyruvate + NADH + H+ (R00703, EC 1.1.1.27). Catalysed by L-lactate dehydrogenase: LK443_04500.
* (S)-Lactate <=> (R)-Lactate (R01450, EC 5.1.2.1). Catalysed by lactate racemase: larA (LK443_03365).
* Acetaldehyde <=> Acetyl-CoA. Acetaldehyde + CoA + NAD+ <=> Acetyl-CoA + NADH + H+ (R00228, EC 1.2.1.10). Catalysed by acetaldehyde dehydrogenase / alcohol dehydrogenase: adhE (LK443_07220).
* Ethanol <=> Acetaldehyde. Ethanol + NAD+ <=> Acetaldehyde + NADH + H+ (R00754, EC 1.1.1.1). Catalysed by acetaldehyde dehydrogenase / alcohol dehydrogenase: adhE.
* (R)-S-Lactoylglutathione => (R)-Lactate. (R)-S-Lactoylglutathione + H2O <=> Glutathione + (R)-Lactate (R01736, EC 3.1.2.6). Catalysed by hydroxyacylglutathione hydrolase: LK443_03555.
* (R)-S-Lactoylglutathione <=> Methylglyoxal. (R)-S-Lactoylglutathione <=> Glutathione + Methylglyoxal (R02530, EC 4.4.1.5). Catalysed by lactoylglutathione lyase: LK443_00010.

Modules complete in this genome:
* Phosphate acetyltransferase-acetate kinase pathway, acetyl-CoA => acetate (M00579)
* Pyruvate oxidation, pyruvate => acetyl-CoA (M00307)
